Organism: Davidia involucrata
Source: MapMan bin assignment (PLAZA 5.0)

Genes assigned to this bin (2):
- Dinv21169
- Dinv31718

MapMan bin: Protein modification > glycosylation > O-linked glycosylation > serine/threonine O-linked glycosylation > O-fucosyltransferase (SPY)
Identifier: 18.1.2.2.1
Parent bin: Protein modification > glycosylation > O-linked glycosylation > serine/threonine O-linked glycosylation
